A KEGG organism pathway
Organism: Campylobacter novaezeelandiae (Prokaryotes > Bacteria > Campylobacterota > Campylobacter)
Projected from a reference pathway through KEGG orthologs, so not all of it need apply to this organism.
Only part of this genome's gene assignments is listed here.

Reaction sequence 1
1) Nitrate => Nitrite. Nitrite + Acceptor + H2O <=> Nitrate + Reduced acceptor (R00798, EC 1.7.99.-). Catalysed by nitrate reductase (cytochrome): napA (CNZW441b_0849); nitrate reductase (cytochrome), electron transfer subunit: napB (CNZW441b_0846). Alternatively: 2 Ferrocytochrome + Nitrate <=> 2 Ferricytochrome + Nitrite + H2O (R03071, EC 1.9.6.1). Catalysed by nitrate reductase (cytochrome): napA.
2) Nitrite => Ammonia. Ammonia + 2 H2O + 6 Ferricytochrome c <=> Nitrite + 6 Ferrocytochrome c + 6 H+ (R05712, EC 1.7.2.2). Catalysed by nitrite reductase (cytochrome c-552): nrfA (CNZW441b_1206); cytochrome c nitrite reductase small subunit: nrfH (CNZW441b_1205).

Further reactions
- Ammonia => L-Glutamine. ATP + L-Glutamate + Ammonia <=> ADP + Orthophosphate + L-Glutamine (R00253, EC 6.3.1.2). Catalysed by glutamine synthetase: glnA (CNZW441b_0609).
- CO2 => HCO3-. HCO3- + H+ <=> CO2 + H2O (R10092, EC 4.2.1.1). Catalysed by carbonic anhydrase: canB (CNZW441b_1477); carbonic anhydrase: CNZW441b_1004.
- 2-Nitropropane => Nitrite. Ethylnitronate + Oxygen + Reduced FMN <=> Acetaldehyde + Nitrite + FMN + H2O (R00025, EC 1.13.12.16). Catalysed by nitronate monooxygenase: npd (CNZW441b_0414).
- Nitrile => Ammonia. Nitrile + 2 H2O <=> Carboxylate + Ammonia (R00540, EC 3.5.5.1). Catalysed by nitrilase: CNZW441b_1043.

The pathway described above: Nitrogen metabolism - Campylobacter novaezeelandiae
KEGG pathway cnv00910
Class: Metabolism > Energy metabolism

Modules complete in this genome
- Dissimilatory nitrate reduction, nitrate => ammonia (M00530)
